MapMan bin: Protein biosynthesis > ribosome biogenesis > large ribosomal subunit (LSU) > LSU processome > 60S ribosomal subunit cytoplasmic maturation > maturation factor (OLI2)
Species: Miscanthus sinensis
Database: MapMan bin assignment (PLAZA 5.0)
Identifier: 17.1.2.2.3.6
Parent bin: Protein biosynthesis > ribosome biogenesis > large ribosomal subunit (LSU) > LSU processome > 60S ribosomal subunit cytoplasmic maturation

Genes assigned to this bin (2):
- Misin05G244500
- Misin07G498500
